Protein biosynthesis > ribosome biogenesis > small ribosomal subunit (SSU) > SSU proteome > component RPS27a
Anthoceros agrestis, MapMan bin assignment (PLAZA 5.0)

Identifier: 17.1.3.1.29
Parent bin: Protein biosynthesis > ribosome biogenesis > small ribosomal subunit (SSU) > SSU proteome

Genes assigned to this bin (2):
- AagrBONN_evm.TU.Sc2ySwM_117.1202
- AagrBONN_evm.TU.Sc2ySwM_344.2752
